# Benzoate degradation - Thioclava nitratireducens
KEGG pathway thw00362
Organism: Thioclava nitratireducens (Prokaryotes > Bacteria > Alphaproteobacteria > Thioclava)
Projected from a reference pathway through KEGG orthologs, so not all of it need apply to this organism.
Class: Metabolism > Xenobiotics biodegradation and metabolism

Reactions:
- 2-Hydroxycyclohexane-1-carbonyl-CoA => 2-Oxocyclohexane-1-carbonyl-CoA. 2-Hydroxycyclohexane-1-carbonyl-CoA + NAD+ <=> 2-Oxocyclohexane-1-carbonyl-CoA + NADH + H+ (R05582, EC 1.1.1.-). Catalysed by 2-hydroxycyclohexanecarboxyl-CoA dehydrogenase: BMG03_12715.
- 2-Oxo-2,3-dihydrofuran-5-acetate => 3-Oxoadipate. 2-Oxo-2,3-dihydrofuran-5-acetate + H2O <=> 3-Oxoadipate (R02991, EC 3.1.1.24). Catalysed by 3-oxoadipate enol-lactonase: BMG03_13045.
- Cyclohexane-1-carboxylate => trans-4-Hydroxycyclohexanecarboxylate. Cyclohexane-1-carboxylate + 2 Reduced ferredoxin + Oxygen + 2 H+ <=> trans-4-Hydroxycyclohexanecarboxylate + 2 Oxidized ferredoxin + H2O (R13327, EC 1.14.15.40). Catalysed by 3-phenylpropionate/trans-cinnamate dioxygenase ferredoxin reductase component: BMG03_00540, BMG03_04535; ferredoxin, 2Fe-2S: BMG03_04540, BMG03_07110.
- Catechol => 2-Hydroxymuconate semialdehyde. Catechol + Oxygen <=> 2-Hydroxymuconate semialdehyde (R00816, EC 1.13.11.2). Catalysed by catechol 2,3-dioxygenase: BMG03_11670.
- 3-Oxoadipate => 3-Oxoadipyl-CoA. Succinyl-CoA + 3-Oxoadipate <=> Succinate + 3-Oxoadipyl-CoA (R02990, EC 2.8.3.6). Catalysed by 3-oxoadipate CoA-transferase, alpha subunit: BMG03_09155; 3-oxoadipate CoA-transferase, beta subunit: BMG03_09160.
- 3-Oxoadipyl-CoA => Succinyl-CoA + Acetyl-CoA. Succinyl-CoA + Acetyl-CoA <=> CoA + 3-Oxoadipyl-CoA (R00829, EC 2.3.1.16). Catalysed by acetyl-CoA acyltransferase: BMG03_16905.
- 3-Oxoadipate => Succinyl-CoA. 3-Oxoadipate + Acetyl-CoA <=> Acetoacetate + Succinyl-CoA (R13360, EC 2.3.1.318). Catalysed by 3-oxoadipate:acetyl-CoA acetyltransferase: BMG03_13025.
- 3,4-Dihydroxybenzoate => 3-Carboxy-cis,cis-muconate. 3,4-Dihydroxybenzoate + Oxygen <=> 3-Carboxy-cis,cis-muconate (R01631, EC 1.13.11.3). Catalysed by protocatechuate 3,4-dioxygenase, alpha subunit: BMG03_13030; protocatechuate 3,4-dioxygenase, beta subunit: BMG03_13035.
- 3-Carboxy-cis,cis-muconate => 2-Carboxy-2,5-dihydro-5-oxofuran-2-acetate. 2-Carboxy-2,5-dihydro-5-oxofuran-2-acetate <=> 3-Carboxy-cis,cis-muconate (R03307, EC 5.5.1.2). Catalysed by 3-carboxy-cis,cis-muconate cycloisomerase: BMG03_13020.
- 2-Carboxy-2,5-dihydro-5-oxofuran-2-acetate <=> 2-Oxo-2,3-dihydrofuran-5-acetate. 2-Carboxy-2,5-dihydro-5-oxofuran-2-acetate <=> 2-Oxo-2,3-dihydrofuran-5-acetate + CO2 (R03470, EC 4.1.1.44). Catalysed by 4-carboxymuconolactone decarboxylase: BMG03_08300, BMG03_13040.
- 4-Hydroxybenzoate <=> 3,4-Dihydroxybenzoate. 4-Hydroxybenzoate + Oxygen + NADPH + H+ <=> 3,4-Dihydroxybenzoate + NADP+ + H2O (R01298, EC 1.14.13.2). Catalysed by p-hydroxybenzoate 3-monooxygenase: BMG03_13015.
- 3-Hydroxypimeloyl-CoA => 3-Oxopimeloyl-CoA. 3-Hydroxypimeloyl-CoA + NAD+ <=> 3-Oxopimeloyl-CoA + NADH + H+ (R05305, EC 1.1.1.35). Catalysed by 3-hydroxyacyl-CoA dehydrogenase / enoyl-CoA hydratase / 3-hydroxybutyryl-CoA epimerase: BMG03_00650; 3-hydroxyacyl-CoA dehydrogenase: BMG03_07785.
- 3-Oxopimeloyl-CoA => Glutaryl-CoA. 3-Oxopimeloyl-CoA + CoA <=> Glutaryl-CoA + Acetyl-CoA (R05586, EC 2.3.1.16). Catalysed by acetyl-CoA acyltransferase: BMG03_16905.
- Glutaryl-CoA => Crotonoyl-CoA. Glutaryl-CoA + Electron-transferring flavoprotein <=> Crotonoyl-CoA + Reduced electron-transferring flavoprotein + CO2 (R02488, EC 1.3.8.6). Catalysed by glutaryl-CoA dehydrogenase: BMG03_02795.
- Crotonoyl-CoA => (S)-3-Hydroxybutanoyl-CoA. (S)-3-Hydroxybutanoyl-CoA <=> Crotonoyl-CoA + H2O (R03026, EC 4.2.1.17). Catalysed by 3-hydroxyacyl-CoA dehydrogenase / enoyl-CoA hydratase / 3-hydroxybutyryl-CoA epimerase: BMG03_00650.
- (S)-3-Hydroxybutanoyl-CoA => Acetoacetyl-CoA. (S)-3-Hydroxybutanoyl-CoA + NADP+ <=> Acetoacetyl-CoA + NADPH + H+ (R01976, EC 1.1.1.157). Catalysed by 3-hydroxybutyryl-CoA dehydrogenase: BMG03_18370.
- Acetoacetyl-CoA => Acetyl-CoA. 2 Acetyl-CoA <=> CoA + Acetoacetyl-CoA (R00238, EC 2.3.1.16, 2.3.1.9). Catalysed by acetyl-CoA C-acetyltransferase: BMG03_16905, BMG03_00645, BMG03_00750, BMG03_09210, BMG03_17205, BMG03_18515.
- 3-Sulfocatechol => 2-Hydroxymuconate. 3-Sulfocatechol + Oxygen + H2O <=> 2-Hydroxymuconate + Sulfite (R07795, EC 1.13.11.2). Catalysed by catechol 2,3-dioxygenase: BMG03_11670.
